A KEGG organism pathway
Organism: Segniliparus rotundus (Prokaryotes > Bacteria > Actinomycetota > Segniliparus)
Genes are placed on KEGG's reference pathway by orthology. The organism may not use every step.

Interactions and regulation (reference wiring, genes placed by orthology)
- Orthophosphate is linked to Srot_1633 [senX3] (relation type not given).
- Srot_1633 [senX3] activates Srot_1634 [regX3] by phosphorylation.
- Srot_1634 [regX3] induces expression of Srot_1633 [senX3].
- Potassium cation activates Srot_0870 [kdpD].
- Srot_0870 [kdpD] activates Srot_0871 [kdpE] by phosphorylation.
- Srot_0871 [kdpE] induces expression of Srot_0867 [kdpA], Srot_0868 [kdpB] and Srot_0869 [kdpC].
- Srot_1263 [mprB] activates Srot_1262 [mprA] by phosphorylation.
- Srot_1262 [mprA] induces expression of Srot_1264 [pepD].
- CO is linked to Srot_2372 [devS] (relation type not given).
- Srot_2372 [devS] activates Srot_1714 [devR]/Srot_2371 [devR] by phosphorylation.
- Nitric oxide is linked to Srot_2372 [devS] (relation type not given).
- Oxygen is linked to Srot_3064 [prrB] (relation type not given).
- Srot_3064 [prrB] activates Srot_3063 [prrA] by phosphorylation.
- Srot_2212 [mtrB] activates Srot_2213 [mtrA] by phosphorylation.
- Srot_2213 [mtrA] induces expression of Srot_0001 [dnaA].
- Srot_2253 [glnD] activates Srot_2254 [glnB].

Genes
- Srot_2556: Alkaline phosphatase [K01113; EC 3.1.3.1]
- [EC:3.1.3.1]
- Srot_1633: histidine kinase [K07768; EC 2.7.13.3]
- Srot_1634: two component transcriptional regulator, winged helix family [K07776]
- Srot_2090: peptidase S1 and S6 chymotrypsin/Hap [K04771; EC 3.4.21.107]
- Srot_0870: Osmosensitive K channel His kinase sensor [K07646; EC 2.7.13.3]
- Srot_0871: two component transcriptional regulator, winged helix family [K07667]
- Srot_0867: potassium-transporting ATPase, [K01546]
- Srot_0868: K+-transporting ATPase, [K01547; EC 7.2.2.6]
- Srot_0869: Potassium-transporting ATPase [K01548]
- Srot_2074: cytochrome oxidase assembly [K02259; EC 1.17.99.9]
- Srot_1263: integral membrane sensor signal transduction histidine kinase [K07653; EC 2.7.13.3]
- Srot_1262: two component transcriptional regulator, winged helix family [K07669]
- Srot_1264: peptidase S1 and S6 chymotrypsin/Hap [K08372; EC 3.4.21.-]
- Srot_2212: integral membrane sensor signal transduction histidine kinase [K07654; EC 2.7.13.3]
- Srot_2213: two component transcriptional regulator, winged helix family [K07670]
- Srot_0001: chromosomal replication initiator protein DnaA [K02313]
- Srot_3064: integral membrane sensor signal transduction histidine kinase [K07655; EC 2.7.13.3]
- Srot_3063: two component transcriptional regulator, winged helix family [K07671]
- Srot_1097: HpcH/HpaI aldolase [K01644; EC 4.1.3.34]
- Srot_2372: GAF sensor signal transduction histidine kinase [K07682; EC 2.7.13.3]
- Srot_1714: two component transcriptional regulator, LuxR family [K07695]
- Srot_2371: two component transcriptional regulator, LuxR family [K07695]
- Srot_2609: type II secretion system protein E [K02283; EC 7.4.2.8]
- Srot_2608: putative transmembrane protein [K12510]
- Srot_2607: Type II secretion system F domain protein [K12511]
- Srot_2253: UTP-GlnB uridylyltransferase, GlnD [K00990; EC 2.7.7.59]
- Srot_2254: nitrogen regulatory protein P-II [K04751]
- Srot_0533: glutamine synthetase, type I [K01915; EC 6.3.1.2]
- Srot_0812: glutamine synthetase, type I [K01915; EC 6.3.1.2]
- Srot_0813: glutamine synthetase catalytic region [K01915; EC 6.3.1.2]
- Srot_0579: acetyl-CoA acetyltransferase [K00626; EC 2.3.1.9]
- Srot_2160: acetyl-CoA acetyltransferase [K00626; EC 2.3.1.9]
- Srot_2537: acetyl-CoA acetyltransferase [K00626; EC 2.3.1.9]
- Srot_2911: sodium:dicarboxylate symporter [K11103]
- Srot_1112: transcriptional regulator, Crp/Fnr family [K10914]
- Srot_1244: cytochrome bd ubiquinol oxidase subunit I [K00425; EC 7.1.1.7]
- Srot_1245: cytochrome d ubiquinol oxidase, subunit II [K00426; EC 7.1.1.7]
- Srot_2223: protein tyrosine phosphatase [K25307; EC 3.1.3.48]
- Srot_1722: 1,4-beta cellobiohydrolase [K01179; EC 3.2.1.4]

This pathway is Two-component system - Segniliparus rotundus.
KEGG pathway srt02020
Class: Environmental Information Processing > Signal transduction

Two-component signal transduction systems enable bacteria to sense, respond, and adapt to changes in their environment or in their intracellular state. Each two-component system consists of a sensor protein-histidine kinase (HK) and a response regulator (RR). In the prototypical two-component pathway, the sensor HK phosphorylates its own conserved His residue in response to a signal(s) in the environment. Subsequently, the phosphoryl group of HK is transferred onto a specific Asp residue on the RR. The activated RR can then effect changes in cellular physiology, often by regulating gene expression. Two-component pathways thus often enable cells to sense and respond to stimuli by inducing changes in transcription.
